# RNA biosynthesis > transcriptional regulation > transcription factor (ARID)

Organism: Physcomitrium patens
Source: MapMan bin assignment (MapMan store resource 542)

Genes assigned to this bin (2):
- pp3c15_24310v3.1
- pp3c9_25220v3.1

Identifier: 15.5.25
Parent bin: RNA biosynthesis > transcriptional regulation
